Organism: Magnetospirillum molischianum DSM 120. Proteins placed by automatic annotation (unreviewed entries).

Sub-pathway: GMP from XMP (L-Gln route)
Step 1 of 1: GMP synthase (glutamine-hydrolyzing) (EC 6.3.5.2). Genes: guaA (PHAMO_510086, H8FX84)
  XMP + L-glutamine + ATP + H2O = GMP + L-glutamate + AMP + diphosphate + 2 H(+) [RHEA:11680]

Pathway: GMP biosynthesis (purine metabolism) in Magnetospirillum molischianum DSM 120.
